Pathway: Peroxisome - Dromaius novaehollandiae (emu)
KEGG pathway dne04146
Organism: Dromaius novaehollandiae (emu) (Eukaryotes > Animals > Birds > Palaeognathae)
The steps and any description are KEGG's general ones. This genome's genes are matched to them by orthology.
Class: Cellular Processes > Transport and catabolism

Peroxisomes are essential organelles that play a key role in redox signalling and lipid homeostasis. They contribute to many crucial metabolic processes such as fatty acid oxidation, biosynthesis of ether lipids and free radical detoxification. The biogenesis of peroxisomes starts with the early peroxins PEX3, PEX16 and PEX19 and proceeds via several steps. The import of membrane proteins into peroxisomes needs PEX19 for recognition, targeting and insertion via docking at PEX3. Matrix proteins in the cytosol are recognized by peroxisomal targeting signals (PTS) and transported to the docking complex at the peroxisomal membrane. Peroxisomes' deficiencies lead to severe and often fatal inherited peroxisomal disorders (PD). PDs are usually classified in two groups. The first group is disorders of peroxisome biogenesis which include Zellweger syndrome, and the second group is single peroxisomal enzyme deficiencies.

Interactions and regulation (reference wiring, genes placed by orthology):
  PEX1 is linked to PEX6 (relation type not given).
  PEX6 is linked to PEX26 (relation type not given).
  PEX7 is linked to PEX5L/PEX5 (relation type not given).
  PEX5L/PEX5 is linked to PEX14 (relation type not given).
  PEX13 is linked to PEX14 (relation type not given).

Genes:
  IDH2 (112987919): isocitrate dehydrogenase [NADP], mitochondrial [K00031; EC 1.1.1.42]
  IDH1 (112992893): isocitrate dehydrogenase [NADP] cytoplasmic [K00031; EC 1.1.1.42]
  XDH (112980054): xanthine dehydrogenase/oxidase [K00106; EC 1.17.1.4, 1.17.3.2]
  ACOX1 (112982527): peroxisomal acyl-coenzyme A oxidase 1 [K00232; EC 1.3.3.6]
  ACOX3 (112996510): peroxisomal acyl-coenzyme A oxidase 3 [K00232; EC 1.3.3.6]
  DDO (112995173): D-aspartate oxidase [K00272; EC 1.4.3.1]
  DAO (112991744): D-amino-acid oxidase isoform X1 [K00273; EC 1.4.3.3]
  PIPOX (112993579): peroxisomal sarcosine oxidase [K00306; EC 1.5.3.1, 1.5.3.7]
  PAOX (112981625): peroxisomal N(1)-acetyl-spermine/spermidine oxidase [K00308; EC 1.5.3.13]
  PHYH (112994805): phytanoyl-CoA dioxygenase, peroxisomal [K00477; EC 1.14.11.18]
  CRAT (112989532): carnitine O-acetyltransferase isoform X1 [K00624; EC 2.3.1.7]
  GNPAT (112993560): dihydroxyacetone phosphate acyltransferase isoform X1 [K00649; EC 2.3.1.42]
  112988642: bile acid-CoA:amino acid N-acyltransferase-like isoform X1 [K00659; EC 2.3.1.65, 3.1.2.27, 3.1.2.2]
  AGPS (112978786): alkyldihydroxyacetonephosphate synthase, peroxisomal isoform X1 [K00803; EC 2.5.1.26]
  AGXT (112988711): serine--pyruvate aminotransferase [K00830; EC 2.6.1.44, 2.6.1.45, 2.6.1.51]
  MVK (112991820): mevalonate kinase isoform X1 [K00869; EC 2.7.1.36]
  MLYCD (112978841): malonyl-CoA decarboxylase, mitochondrial [K01578; EC 4.1.1.9]
  HMGCL (112982081): hydroxymethylglutaryl-CoA lyase, mitochondrial [K01640; EC 4.1.3.4]
  HMGCLL1 (112984877): 3-hydroxymethyl-3-methylglutaryl-CoA lyase, cytoplasmic [K01640; EC 4.1.3.4]
  AMACR (112982182): alpha-methylacyl-CoA racemase isoform X1 [K01796; EC 5.1.99.4]
  ACSL1 (112986108): long-chain-fatty-acid--CoA ligase 1 isoform X1 [K01897; EC 6.2.1.3]
  ACSL3 (112988832): long-chain-fatty-acid--CoA ligase 3 [K01897; EC 6.2.1.3]
  ACSL4 (112992573): long-chain-fatty-acid--CoA ligase 4 isoform X1 [K01897; EC 6.2.1.3]
  ACSL5 (112993681): long-chain-fatty-acid--CoA ligase 5 [K01897; EC 6.2.1.3]
  ACSL6 (112994086): long-chain-fatty-acid--CoA ligase 6 isoform X1 [K01897; EC 6.2.1.3]
  NUDT13 (112986643): nucleoside diphosphate-linked moiety X motif 13 [K03426; EC 3.6.1.22]
  NUDT12 (112992420): peroxisomal NADH pyrophosphatase NUDT12 [K03426; EC 3.6.1.22]
  CAT (112983096): catalase [K03781; EC 1.11.1.6]
  SOD2 (112988969): superoxide dismutase [Mn], mitochondrial [K04564; EC 1.15.1.1]
  SOD1 (112985176): superoxide dismutase [Cu-Zn] [K04565; EC 1.15.1.1]
  ABCD2 (112980473): ATP-binding cassette sub-family D member 2 isoform X1 [K05676; EC 7.6.2.4]
  ABCD3 (112979771): ATP-binding cassette sub-family D member 3 [K05677; EC 7.6.2.4]
  ABCD4 (112995404): ATP-binding cassette sub-family D member 4 isoform X1 [K05678; EC 7.6.2.8]
  CROT (112982317): peroxisomal carnitine O-octanoyltransferase [K05940; EC 2.3.1.137]
  PEX2 (112992241): peroxin-2 [K06664; EC 2.3.2.27, 2.3.2.36]
  ACAA1 (112981156): 3-ketoacyl-CoA thiolase, peroxisomal [K07513; EC 2.3.1.16]
  EHHADH (112983448): peroxisomal bifunctional enzyme [K07514; EC 4.2.1.17, 1.1.1.35, 5.3.3.8]
  PECR (112980553): peroxisomal trans-2-enoyl-CoA reductase [K07753; EC 1.3.1.38]
  EPHX2 (112993182): bifunctional epoxide hydrolase 2 isoform X1 [K08726; EC 3.3.2.10, 3.1.3.76]
  SLC27A5 (112982413): very long-chain acyl-CoA synthetase-like [K08746; EC 6.2.1.-, 6.2.1.3]
  SLC27A2 (112995986): very long-chain acyl-CoA synthetase isoform X1 [K08746; EC 6.2.1.-, 6.2.1.3]
  SCP2 (112986246): non-specific lipid-transfer protein isoform X1 [K08764; EC 2.3.1.176]
  ACOX2 (112984663): peroxisomal acyl-coenzyme A oxidase 2 isoform X1 [K10214; EC 1.17.99.3]
  HAO1 (112980014): hydroxyacid oxidase 1 isoform X1 [K11517; EC 1.1.3.15]
  HAO2 (112985926): hydroxyacid oxidase 2 isoform X1 [K11517; EC 1.1.3.15]
  ACOT8 (112994571): acyl-coenzyme A thioesterase 8 [K11992; EC 3.1.2.27]
  HACL1 (112985274): 2-hydroxyacyl-CoA lyase 1 [K12261; EC 4.1.2.63]
  112992405: peroxisomal multifunctional enzyme type 2 isoform X1 [K12405; EC 1.1.1.-, 4.2.1.107, 4.2.1.119]
  ECH1 (112979309): delta(3,5)-Delta(2,4)-dienoyl-CoA isomerase, mitochondrial [K12663; EC 5.3.3.21]
  DECR2 (112986908): peroxisomal 2,4-dienoyl-CoA reductase isoform X1 [K13237; EC 1.3.1.124]
  ECI2 (112991998): enoyl-CoA delta isomerase 2, mitochondrial isoform X1 [K13239; EC 5.3.3.8]
  NOS2 (112987008): nitric oxide synthase, inducible [K13241; EC 1.14.13.39]
  PMVK (112995803): phosphomevalonate kinase [K13273; EC 2.7.4.2]
  PRDX1 (112985560): peroxiredoxin-1 [K13279; EC 1.11.1.24]
  GSTK1 (112990863): glutathione S-transferase kappa 1 isoform X1 [K13299; EC 2.5.1.18]
  PEX16 (112987585): peroxin-16 [K13335]
  PEX3 (112994822): peroxisomal biogenesis factor 3 isoform X1 [K13336]
  PEX19 (112990036): peroxin-19 [K13337]
  PEX1 (112982342): peroxisome biogenesis factor 1 isoform X1 [K13338; EC 3.6.4.-]
  PEX6 (112985540): peroxisome biogenesis factor 6 [K13339; EC 3.6.4.-]
  PEX26 (112993345): peroxin-26 [K13340]
  PEX7 (112996024): peroxin-7 [K13341]
  PEX5L (112980182): PEX5-related protein [K13342]
  PEX5 (112991076): peroxisomal biogenesis factor 5 isoform X1 [K13342]
  PEX14 (112980594): peroxisomal membrane protein PEX14 isoform X1 [K13343]
  PEX13 (112980059): peroxin-13 [K13344]
  PEX12 (112987361): peroxin-12 [K13345]
  PEX10 (112981172): peroxin-10 [K13346; EC 2.3.2.27]
  MPV17L2 (112986573): protein Mpv17 [K13348]
  MPV17 (112996581): protein Mpv17 [K13348]
  PXMP4 (112992479): peroxisomal membrane protein 4 [K13350]
  PEX11A (112996026): peroxin-11A [K13351]
  PEX11B (112994412): peroxin-11B [K13352]
  PEX11G (112986555): peroxin-11C [K13353]
  SLC25A17 (112984082): solute carrier family 25 (peroxisomal adenine nucleotide transporter), member 17 [K13354]
  NUDT19 (112988793): nucleoside diphosphate-linked moiety X motif 19 [K13355; EC 3.6.1.77]
  FAR2 (112984503): fatty acyl-CoA reductase 2 isoform X1 [K13356; EC 1.2.1.84]
  FAR1 (112985659): fatty acyl-CoA reductase 1 isoform X1 [K13356; EC 1.2.1.84]
  NUDT7 (112987665): peroxisomal coenzyme A diphosphatase NUDT7 [K17879; EC 3.6.1.77]
